Organism: Niallia endozanthoxylica. Proteins placed by automatic annotation (unreviewed entries).

Sub-pathway: FAD from FMN
Step 1 of 1: FAD synthase (EC 2.7.7.2). Genes: F4V44_17960 (A0A5J5HJP8), F4V44_17920 (A0A5J5HNR5), F4V44_04945 (A0A5J5I0G5), F4V44_01185 (A0A5J5I7S1)
  FMN + ATP + H(+) = FAD + diphosphate [RHEA:17237]
Step 1 of 1: FAD synthase (EC 2.7.7.2); riboflavin kinase (EC 2.7.1.26). Genes: ribF (F4V44_08075, A0A5J5HVX5)
  FMN + ATP + H(+) = FAD + diphosphate [RHEA:17237]
  riboflavin + ATP = FMN + ADP + H(+) [RHEA:14357]

Pathway: FAD biosynthesis (cofactor biosynthesis) in Niallia endozanthoxylica.
